MapMan bin: Chromatin organisation > post-translational histone modification > histone lysine methylation > class-I histone methyltransferase activities > PRC2 histone methylation complex > VRN/FIS/EMF core subcomplexes > catalytic component CLF/SWN/MEA
Species: Sequoiadendron giganteum
Database: MapMan bin assignment (PLAZA 5.0)
Identifier: 12.3.3.2.1.1.4
Parent bin: Chromatin organisation > post-translational histone modification > histone lysine methylation > class-I histone methyltransferase activities > PRC2 histone methylation complex > VRN/FIS/EMF core subcomplexes

Genes assigned to this bin (1):
- SEGI_15160
